Organism: Oryza glaberrima

Inferred computationally, by protein orthology, from the curated rice pathway; names of forms and residue numbers follow that pathway's proteins.

Steps, following the curated links (steps without a link are placed after those that make their inputs):

1. Conversion of arginine to ornithine
Equation: H2O + L-Arg -> Urea + L-Orn
Takes place in: mitochondrial matrix
Catalysed by: ORGLA04G0003200, arginase activity (EC 3.5.3.1)
Where:
  L-Arg = L-argininium(1+)
  L-Orn = L-ornithinium(1+)
Leads to: step 2

2. Conversion of ornithine to glutamate g-semialdehyde
Equation: L-Orn + 2OG -> L-Glu5S + L-Glu
Takes place in: mitochondrial matrix
Catalysed by: ORGLA03G0254900, L-ornithine transaminase activity (EC 2.6.1.13)
Where:
  2OG = 2-oxoglutarate(2-)
  L-Glu5S = L-glutamic 5-semialdehyde zwitterion
  L-Glu = L-glutamate(1-)

3. Conversion of P5C to L-Pro
Equation: 1PYR-5COOH + NAD(P)H + H+ -> L-Pro + NAD(P)+
Takes place in: cytosol
Catalysed by: LOC127774156, pyrroline-5-carboxylate reductase activity (EC 1.5.1.2)
Where:
  1PYR-5COOH = (S)-1-pyrroline-5-carboxylate
  L-Pro = L-proline zwitterion

Genes (3): LOC127774156, ORGLA03G0254900, ORGLA04G0003200

Name of the pathway: Arginine degradation
Plant Reactome R-OGL-1119289; GO: obsolete L-arginine catabolic process to proline via ornithine (GO:0010121)

Part of: Amino acid biosynthesis